Pathway: Citrate cycle (TCA cycle) - Nitratiruptor sp. SB155-2
KEGG pathway nis00020
Organism: Nitratiruptor sp. SB155-2 (Prokaryotes > Bacteria > Campylobacterota > Nitratiruptor)
Projected from a reference pathway through KEGG orthologs, so not all of it need apply to this organism.
Class: Metabolism > Carbohydrate metabolism

The citrate cycle (TCA cycle, Krebs cycle) is an important aerobic pathway for the final steps of the oxidation of carbohydrates and fatty acids. The cycle starts with acetyl-CoA, the activated form of acetate, derived from glycolysis and pyruvate oxidation for carbohydrates and from beta oxidation of fatty acids. The two-carbon acetyl group in acetyl-CoA is transferred to the four-carbon compound of oxaloacetate to form the six-carbon compound of citrate. In a series of reactions two carbons in citrate are oxidized to CO2 and the reaction pathway supplies NADH for use in the oxidative phosphorylation and other metabolic processes. The pathway also supplies important precursor metabolites including 2-oxoglutarate. At the end of the cycle the remaining four-carbon part is transformed back to oxaloacetate. According to the genome sequence data, many organisms seem to lack genes for the full cycle, but contain genes for specific segments.

Citrate cycle, second carbon oxidation, 2-oxoglutarate => oxaloacetate (module M00011, complete in this genome)
Step 1: 2-Oxoglutarate + Enzyme N6-(lipoyl)lysine => [Dihydrolipoyllysine-residue succinyltransferase] S-succinyldihydrolipoyllysine. Reaction R00621 then R03316 or R01700. No gene is listed for this step.
Step 2: [Dihydrolipoyllysine-residue succinyltransferase] S-succinyldihydrolipoyllysine <=> Succinyl-CoA + Enzyme N6-(dihydrolipoyl)lysine. Reaction R02570. No gene is listed for this step.
Step 3: Enzyme N6-(dihydrolipoyl)lysine <=> Enzyme N6-(lipoyl)lysine. Enzyme N6-(dihydrolipoyl)lysine + NAD+ <=> Enzyme N6-(lipoyl)lysine + NADH + H+ (R07618, EC 1.8.1.4). Catalysed by dihydrolipoyl dehydrogenase: NIS_0931.
Alternative to steps 1-2: 2-Oxoglutarate <=> Succinyl-CoA. 2 Reduced ferredoxin + Succinyl-CoA + CO2 + 2 H+ <=> 2 Oxidized ferredoxin + 2-Oxoglutarate + CoA (R01197, EC 1.2.7.11, 1.2.7.3). Catalysed by 2-oxoglutarate/2-oxoacid ferredoxin oxidoreductase subunit alpha: NIS_0842; 2-oxoglutarate/2-oxoacid ferredoxin oxidoreductase subunit beta: NIS_0843; 2-oxoglutarate ferredoxin oxidoreductase subunit delta: NIS_0841; 2-oxoglutarate ferredoxin oxidoreductase subunit gamma: NIS_0844.
Step 4: Succinyl-CoA <=> Succinate. ATP + Succinate + CoA <=> ADP + Orthophosphate + Succinyl-CoA (R00405, EC 6.2.1.5). Catalysed by succinyl-CoA synthetase alpha subunit: sucD (NIS_0839); succinyl-CoA synthetase beta subunit: sucC (NIS_0838).
Step 5: Succinate <=> Fumarate. Quinone + Succinate <=> Hydroquinone + Fumarate (R02164, EC 1.3.5.1). Catalysed by succinate dehydrogenase flavoprotein subunit: NIS_0690; succinate dehydrogenase iron-sulfur subunit: NIS_0689; succinate dehydrogenase cytochrome b subunit: NIS_0688.
Step 6: Fumarate <=> (S)-Malate. (S)-Malate <=> Fumarate + H2O (R01082, EC 4.2.1.2). Catalysed by fumarate hydratase subunit alpha: NIS_0836; fumarate hydratase subunit beta: NIS_0837.
Step 7: (S)-Malate <=> Oxaloacetate. (S)-Malate + NAD+ <=> Oxaloacetate + NADH + H+ (R00342, EC 1.1.1.37). Catalysed by malate dehydrogenase: mdh (NIS_0835).

Pyruvate oxidation, pyruvate => acetyl-CoA (module M00307, complete in this genome)
Step 1: Pyruvate + Thiamin diphosphate => 2-(alpha-Hydroxyethyl)thiamine diphosphate. Pyruvate + Thiamin diphosphate <=> 2-(alpha-Hydroxyethyl)thiamine diphosphate + CO2 (R00014, EC 1.2.4.1). Catalysed by pyruvate dehydrogenase E1 component subunit alpha: NIS_0934; pyruvate dehydrogenase E1 component subunit beta: NIS_0933.
Step 2: 2-(alpha-Hydroxyethyl)thiamine diphosphate + Enzyme N6-(lipoyl)lysine <=> [Dihydrolipoyllysine-residue acetyltransferase] S-acetyldihydrolipoyllysine + Thiamin diphosphate (R03270, EC 1.2.4.1). Catalysed by pyruvate dehydrogenase E1 component subunit alpha: NIS_0934; pyruvate dehydrogenase E1 component subunit beta: NIS_0933.
Step 3: [Dihydrolipoyllysine-residue acetyltransferase] S-acetyldihydrolipoyllysine <=> Acetyl-CoA + Enzyme N6-(dihydrolipoyl)lysine. Acetyl-CoA + Enzyme N6-(dihydrolipoyl)lysine <=> CoA + [Dihydrolipoyllysine-residue acetyltransferase] S-acetyldihydrolipoyllysine (R02569, EC 2.3.1.12). Catalysed by pyruvate dehydrogenase E2 component (dihydrolipoyllysine-residue acetyltransferase): NIS_0932.
Alternative to steps 1-3: Pyruvate => Acetyl-CoA. Pyruvate + CoA + NAD+ <=> Acetyl-CoA + CO2 + NADH + H+ (R00209, EC 1.2.1.104). Catalysed by pyruvate dehydrogenase E1 component subunit alpha: NIS_0934; pyruvate dehydrogenase E1 component subunit beta: NIS_0933; dihydrolipoyl dehydrogenase: NIS_0931; pyruvate dehydrogenase E2 component (dihydrolipoyllysine-residue acetyltransferase): NIS_0932. Alternatively: 2 Reduced ferredoxin + Acetyl-CoA + CO2 + 2 H+ <=> 2 Oxidized ferredoxin + Pyruvate + CoA (R01196, EC 1.2.7.1, 1.2.7.11). Catalysed by pyruvate ferredoxin oxidoreductase alpha subunit: NIS_1603; pyruvate ferredoxin oxidoreductase beta subunit: NIS_1602; pyruvate ferredoxin oxidoreductase delta subunit: NIS_1604; pyruvate ferredoxin oxidoreductase gamma subunit: NIS_1605; 2-oxoglutarate/2-oxoacid ferredoxin oxidoreductase subunit alpha: NIS_0842; 2-oxoglutarate/2-oxoacid ferredoxin oxidoreductase subunit beta: NIS_0843. Alternatively: Pyruvate + CoA + Oxidized flavodoxin <=> Acetyl-CoA + CO2 + Reduced flavodoxin (R10866, EC 1.2.8.1). Catalysed by pyruvate synthase (flavodoxin) subunit B: NIS_1602; pyruvate synthase (flavodoxin) subunit C: NIS_1605; pyruvate synthase (flavodoxin) subunit D: NIS_1604.
Step 4: Enzyme N6-(dihydrolipoyl)lysine <=> Enzyme N6-(lipoyl)lysine. Reaction R07618 (NIS_0931), as in step 3 of module M00011.

Citrate cycle (TCA cycle, Krebs cycle) (module M00009, partly present)
Step 1: Acetyl-CoA + Oxaloacetate <=> Citrate. Reaction R00351. No gene is listed for this step.
Step 2: Citrate <=> Isocitrate. Citrate <=> cis-Aconitate + H2O (R01325, EC 4.2.1.3). Catalysed by aconitate hydratase 2 / 2-methylisocitrate dehydratase: acnB (NIS_0828). Then: Isocitrate <=> cis-Aconitate + H2O (R01900, EC 4.2.1.3). Catalysed by aconitate hydratase 2 / 2-methylisocitrate dehydratase: acnB. Alternatively: Citrate <=> Isocitrate (R01324, EC 4.2.1.3). Catalysed by aconitate hydratase 2 / 2-methylisocitrate dehydratase: acnB.
Step 3: Isocitrate => 2-Oxoglutarate. Isocitrate + NADP+ <=> Oxalosuccinate + NADPH + H+ (R01899, EC 1.1.1.42). Catalysed by isocitrate dehydrogenase: NIS_0834. Then: Oxalosuccinate <=> 2-Oxoglutarate + CO2 (R00268, EC 1.1.1.42). Catalysed by isocitrate dehydrogenase: NIS_0834. Alternatively: Isocitrate + NADP+ <=> 2-Oxoglutarate + CO2 + NADPH + H+ (R00267, EC 1.1.1.42). Catalysed by isocitrate dehydrogenase: NIS_0834.
Step 4: 2-Oxoglutarate + Enzyme N6-(lipoyl)lysine => [Dihydrolipoyllysine-residue succinyltransferase] S-succinyldihydrolipoyllysine. Reaction R00621 then R03316 or R01700. No gene is listed for this step.
Step 5: [Dihydrolipoyllysine-residue succinyltransferase] S-succinyldihydrolipoyllysine <=> Succinyl-CoA + Enzyme N6-(dihydrolipoyl)lysine. Reaction R02570. No gene is listed for this step.
Step 6: Enzyme N6-(dihydrolipoyl)lysine <=> Enzyme N6-(lipoyl)lysine. Reaction R07618 (NIS_0931), as in step 3 of module M00011.
Alternative to steps 4-5: 2-Oxoglutarate <=> Succinyl-CoA. Reaction R01197 (NIS_0842, NIS_0843, NIS_0841, NIS_0844), as in the alternative to steps 1-2 of module M00011.
Step 7: Succinyl-CoA <=> Succinate. Reaction R00405 (sucD, sucC), as in step 4 of module M00011.
Step 8: Succinate <=> Fumarate. Reaction R02164 (NIS_0690, NIS_0689, NIS_0688), as in step 5 of module M00011.
Step 9: Fumarate <=> (S)-Malate. Reaction R01082 (NIS_0836, NIS_0837), as in step 6 of module M00011.
Step 10: (S)-Malate <=> Oxaloacetate. Reaction R00342 (mdh), as in step 7 of module M00011.

Further reactions
Acetyl-CoA + Oxaloacetate <=> Citrate. ATP + Citrate + CoA <=> ADP + Orthophosphate + Acetyl-CoA + Oxaloacetate (R00352, EC 2.3.3.8). Catalysed by ATP-citrate lyase alpha-subunit: NIS_0653; ATP-citrate lyase beta-subunit: NIS_0652.
Oxaloacetate => Phosphoenolpyruvate. ATP + Oxaloacetate <=> ADP + Phosphoenolpyruvate + CO2 (R00341, EC 4.1.1.49). Catalysed by phosphoenolpyruvate carboxykinase (ATP): pckA (NIS_0043).
Pyruvate => Oxaloacetate. ATP + Pyruvate + HCO3- <=> ADP + Orthophosphate + Oxaloacetate (R00344, EC 6.4.1.1). Catalysed by pyruvate carboxylase subunit B: NIS_1303.

Modules complete in this genome
Citrate cycle, second carbon oxidation, 2-oxoglutarate => oxaloacetate (M00011)
Gluconeogenesis, oxaloacetate => fructose-6P (M00003)
Pyruvate oxidation, pyruvate => acetyl-CoA (M00307)
